# DNA damage response > nucleotide excision repair (NER) > global genome nucleotide excision repair (GG-NER) > multifunctional centrin (CEN1/2)

Organism: Pisum sativum
Source: MapMan bin assignment (PLAZA 5.0)

Genes assigned to this bin (2):
- Psat1g058800
- Psat3g117320

Identifier: 14.6.1.1
Parent bin: DNA damage response > nucleotide excision repair (NER) > global genome nucleotide excision repair (GG-NER)
